A KEGG organism pathway
Organism: Solitalea lacus (Prokaryotes > Bacteria > Bacteroidota > Solitalea)
The steps and any description are KEGG's general ones. This genome's genes are matched to them by orthology.

Genes
* L2B55_10800: RNA polymerase sigma factor RpoD/SigA [K03086]
* rpoN (L2B55_13910): RNA polymerase factor sigma-54 [K03092]

This pathway is Flagellar assembly - Solitalea lacus.
KEGG pathway slas02040
Class: Cellular Processes > Cell motility
